# RNA processing > messenger ribonucleoparticle (mRNP) export > TREX-2 mRNP trafficking complex > scaffold component GANP/SAC3

Organism: Musa acuminata
Source: MapMan bin assignment (PLAZA 5.0)

Genes assigned to this bin (3):
- Ma01_g22630
- Ma08_g09670
- Ma05_g29800

Identifier: 16.10.2.1
Parent bin: RNA processing > messenger ribonucleoparticle (mRNP) export > TREX-2 mRNP trafficking complex
